Biotin metabolism - Colletotrichum destructivum
KEGG pathway cdet00780
Organism: Colletotrichum destructivum (Eukaryotes > Fungi > Ascomycetes > Sordariomycetes)
Derived from the reference map by orthology, which does not show that the pathway is active here.
Class: Metabolism > Metabolism of cofactors and vitamins

Biotin (vitamin H or vitamin B7) is the essential cofactor of biotin-dependent carboxylases, such as pyruvate carboxylase and acetyl-CoA carboxylase. Mammals cannot synthesize biotin, while in bacteria, fungi, and plants it is synthesized from pimelate thioester through different pathways. In E. coli and many organisms, pimelate thioester is derived from malonyl-ACP. The pathway starts with the methylation to malonyl-ACP methyl ester, followed by the fatty acid chain elongation cycle to form pimeloyl-ACP methyl ester, which is then demethylated to form pimeloyl-ACP. Pimeloyl-ACP is converted to biotin through the final four steps in the biotin bicyclic ring assembly, which are conserved among biotin-producing organisms. In B. subtilis, biotin is derived from pimeloyl-ACP formed by oxidative cleavage of long-chain acyl-ACPs. Some bacteria synthesize biotin from pimeloyl-CoA derived from pimelate. Biotin is covalently attached to biotin-dependent carboxylase by biotin protein ligase, also known as holocarboxylase synthase in mammals, to form an active holocarboxylase. After degradation of the biotinylated carboxylase into biocytin, it is further degraded by biotinidase to release free biotin, which is recycled in holocarboxylase synthesis. Biotin is catabolized by beta-oxidation of the valeric acid side chain or oxidation of sulfur in the heterocyclic ring.

Biotin biosynthesis, pimeloyl-ACP/CoA => biotin (module M00123, complete in this genome):
1) Pimeloyl-[acyl-carrier protein] => 8-Amino-7-oxononanoate. Pimeloyl-[acyl-carrier protein] + L-Alanine <=> 8-Amino-7-oxononanoate + Acyl-carrier protein + CO2 (R10124, EC 2.3.1.47). Catalysed by 8-amino-7-oxononanoate synthase: CDEST_05937 (87942440), CDEST_08310 (87944813).
2) New starting compound: Pimeloyl-CoA => 8-Amino-7-oxononanoate. Pimeloyl-CoA + L-Alanine <=> 8-Amino-7-oxononanoate + CoA + CO2 (R03210, EC 2.3.1.47). Catalysed by 8-amino-7-oxononanoate synthase: CDEST_05937, CDEST_08310.
3) 8-Amino-7-oxononanoate => 7,8-Diaminononanoate. S-Adenosyl-L-methionine + 8-Amino-7-oxononanoate <=> S-Adenosyl-4-methylthio-2-oxobutanoate + 7,8-Diaminononanoate (R03231, EC 2.6.1.62). Catalysed by bifunctional dethiobiotin synthetase / spermidine---8-amino-7-oxononanoate transaminase: CDEST_08309 (87944812).
4) 7,8-Diaminononanoate => Dethiobiotin. ATP + 7,8-Diaminononanoate + CO2 <=> ADP + Orthophosphate + Dethiobiotin (R03182, EC 6.3.3.3). Catalysed by bifunctional dethiobiotin synthetase / spermidine---8-amino-7-oxononanoate transaminase: CDEST_08309.
5) Dethiobiotin => Biotin. Dethiobiotin + Sulfur donor + 2 S-Adenosyl-L-methionine + 2 e- + 2 H+ <=> Biotin + 2 L-Methionine + 2 5'-Deoxyadenosine (R01078, EC 2.8.1.6). Catalysed by biotin synthase: CDEST_11700 (87948200).

Further reactions:
- Malonyl-[acp] methyl ester => 3-Ketoglutaryl-[acp] methyl ester. Malonyl-[acp] methyl ester + Malonyl-[acyl-carrier protein] <=> 3-Ketoglutaryl-[acp] methyl ester + CO2 + Acyl-carrier protein (R10115, EC 2.3.1.179). Catalysed by 3-oxoacyl-[acyl-carrier-protein] synthase II: CDEST_00950 (87937453).
- 3-Ketoglutaryl-[acp] methyl ester => 3-Hydroxyglutaryl-[acp] methyl ester. 3-Ketoglutaryl-[acp] methyl ester + NADPH + H+ <=> 3-Hydroxyglutaryl-[acp] methyl ester + NADP+ (R10116, EC 1.1.1.100). Catalysed by 3-oxoacyl-[acyl-carrier protein] reductase: CDEST_06176 (87942679), CDEST_07030 (87943533), CDEST_09201 (87945704), CDEST_09662 (87946165), CDEST_13162 (87949662), CDEST_13594 (87950094), CDEST_14780 (87951280).
- Glutaryl-[acp] methyl ester => 3-Ketopimeloyl-[acp] methyl ester. Glutaryl-[acp] methyl ester + Malonyl-[acyl-carrier protein] <=> 3-Ketopimeloyl-[acp] methyl ester + CO2 + Acyl-carrier protein (R10119, EC 2.3.1.179). Catalysed by 3-oxoacyl-[acyl-carrier-protein] synthase II: CDEST_00950.
- 3-Ketopimeloyl-[acp] methyl ester => 3-Hydroxypimeloyl-[acp] methyl ester. 3-Ketopimeloyl-[acp] methyl ester + NADPH + H+ <=> 3-Hydroxypimeloyl-[acp] methyl ester + NADP+ (R10120, EC 1.1.1.100). Catalysed by 3-oxoacyl-[acyl-carrier protein] reductase: CDEST_06176, CDEST_07030, CDEST_09201, CDEST_09662, CDEST_13162, CDEST_13594, CDEST_14780.
- 8-Amino-7-(carboxyamino)nonanoate => Dethiobiotin. 8-Amino-7-(carboxyamino)nonanoate + ATP <=> Dethiobiotin + ADP + Orthophosphate (R12934, EC 6.3.3.3). Catalysed by bifunctional dethiobiotin synthetase / spermidine---8-amino-7-oxononanoate transaminase: CDEST_08309.
- 8-Amino-7-oxononanoate => 7,8-Diaminononanoate. Spermidine + 8-Amino-7-oxononanoate <=> N-(3-Aminopropyl)-4-aminobutanal + 7,8-Diaminononanoate (R13517, EC 2.6.1.127). Catalysed by bifunctional dethiobiotin synthetase / spermidine---8-amino-7-oxononanoate transaminase: CDEST_08309.
- Biotin => Biotinyl-5'-AMP. ATP + Biotin <=> Diphosphate + Biotinyl-5'-AMP (R01074, EC 6.3.4.10, 6.3.4.11, 6.3.4.15, 6.3.4.9). Catalysed by biotin---protein ligase: CDEST_11367 (87947867).
- Biotinyl-5'-AMP => Holo-[carboxylase]. Biotinyl-5'-AMP + Apo-[carboxylase] <=> AMP + Holo-[carboxylase] (R05145, EC 6.3.4.10, 6.3.4.11, 6.3.4.15, 6.3.4.9). Catalysed by biotin---protein ligase: CDEST_11367.

Modules complete in this genome:
- Biotin biosynthesis, pimeloyl-ACP/CoA => biotin (M00123)
